L-methionine biosynthesis via de novo pathway in Dictyostelium purpureum

Class: Amino-acid biosynthesis. Proteins placed by automatic annotation (unreviewed entries).

Sub-pathway: L-methionine from L-homocysteine (MetH route)
Step 1 of 1: methionine synthase (EC 2.1.1.13). Genes: DICPUDRAFT_98639 (F0ZS97)
  (6S)-5-methyl-5,6,7,8-tetrahydrofolate + L-homocysteine = (6S)-5,6,7,8-tetrahydrofolate + L-methionine [RHEA:11172]

Not placed at a step:
Other members. Genes: DICPUDRAFT_51014 (F1A1I5)
